A KEGG organism pathway
Organism: Mycoavidus sp. B2-EB (Prokaryotes > Bacteria > Betaproteobacteria > Mycoavidus)
Derived from the reference map by orthology, which does not show that the pathway is active here.

Genes
* fliO (MPB2EB_1563): flagellar protein [K02418]
* rpoD (MPB2EB_0928): RNA polymerase sigma factor RpoD [K03086]

The pathway described above: Flagellar assembly - Mycoavidus sp. B2-EB
KEGG pathway myco02040
Class: Cellular Processes > Cell motility
